Path2Models BMID000000141455: Glycosaminoglycan biosynthesis - heparan sulfate / heparin
Organism: Apis mellifera
6 reactions and 5 genes.
The model assigns no subsystems; reactions are grouped by the KEGG pathway of their KEGG reaction, so a group may be only a fragment of its pathway. Arrows are two-way because the pipeline did not curate directions.

1. UDPglucuronate:3-beta-D-galactosyl-4-beta-D-galactosyl-O-beta-D-xylosylprotein D-glucuronosyltransferase (MNXR56699_i), EC 2.4.1.135
   UDP + 3-beta-D-Glucuronosyl-3-beta-D-galactosyl-4-beta-D-galactosyl-O-beta-D-xylosylprotein ⇌ 3-beta-D-Galactosyl-4-beta-D-galactosyl-O-beta-D-xylosylprotein + UDP-alpha-D-glucuronate(3-)  (intracellular)
   Genes: GlcAT-I

2. MNXR59976_i, EC 2.4.1.225
   UDP + MNXM9333 ⇌ alpha-N-Acetyl-D-glucosaminyl-(1->4)-beta-D-glucuronosyl-(1->3)-beta-D-galactosyl-(1->3)-beta-D-galactosyl-(1->4)-beta-D-xylosylproteoglycan + UDP-alpha-D-glucuronate(3-)  (intracellular)
   Genes: ttv or sotv

3. MNXR61388_i, EC 2.4.1.225
   UDP + MNXM97345 ⇌ MNXM13392 + UDP-alpha-D-glucuronate(3-)  (intracellular)
   Genes: ttv or sotv

4. MNXR59968_i, EC 2.4.1.133
   UDP + MNXM9277 ⇌ UDP-alpha-D-galactose + D-Xylosylprotein  (intracellular)
   Genes: beta4GalT7

5. MNXR59967_i, EC 2.4.2.26
   H(+) + UDP + D-Xylosylprotein ⇌ UDP-alpha-D-xylose + Protein serine  (intracellular)
   Genes: oxt

6. MNXR61389_i, EC 2.4.1.224
   UDP + MNXM97623 ⇌ UDP-N-acetyl-alpha-D-glucosamine(2-) + MNXM97345  (intracellular)
   Genes: ttv or sotv

Genes: GlcAT-I, oxt, beta4GalT7, ttv, sotv